MapMan bin: RNA biosynthesis > transcriptional regulation > NF-Y transcription factor complex > component NF-YB
Species: Trifolium pratense
Database: MapMan bin assignment (PLAZA 5.0)
Identifier: 15.5.49.2
Parent bin: RNA biosynthesis > transcriptional regulation > NF-Y transcription factor complex

Genes assigned to this bin (17):
TPR.G10573, TPR.G18571, TPR.G2207, TPR.G24116, TPR.G24145, TPR.G2749, TPR.G3184, TPR.G33296, TPR.G34009, TPR.G35526, TPR.G36853, TPR.G37300, TPR.G40833, TPR.G5937, TPR.G5990, TPR.G6045, TPR.G8618
